Organism: Homo sapiens

Predicted complexes listed under this subunit:
ADGRL2, [this subunit], FBXO27 [hu.MAP3]

Subunit: TMPRSS11B